Organism: Clostridium manihotivorum. Proteins placed by automatic annotation (unreviewed entries).

Sub-pathway: phosphatidylethanolamine from CDP-diacylglycerol
Step 2 of 2: phosphatidylserine decarboxylase (EC 4.1.1.65). Genes: psd (C1I91_00780, A0A3R5QVC6)
  a 1,2-diacyl-sn-glycero-3-phospho-L-serine + H(+) = a 1,2-diacyl-sn-glycero-3-phosphoethanolamine + CO2 [RHEA:20828]

Pathway: phosphatidylethanolamine biosynthesis (phospholipid metabolism) in Clostridium manihotivorum.
